EMBL GEMs Frischella perrara PEB0191: Murein Recycling
Organism: Frischella perrara PEB0191
27 reactions and 22 genes.
The model file names no subsystems; reactions are grouped by the subsystem or pathway that their identifiers have in BiGG, VMH, KEGG or MetaCyc, so a group may be only a fragment of its pathway.

1. L-alanyl-gamma-L-glutamate peptidase, EC 3.4.13.18
   L-alanine-L-glutamate + H2O → L-Alanine + L-Glutamate  (cytosol)
   Genes: WP_039104889.1

2. Murein D,D-endopeptidase (murein3px4p) (periplasm)
   H2O + Two disacharide linked murein units, tripeptide crosslinked tetrapeptide (A2pm->D-ala) (middle of chain) → Two linked disacharide tetrapeptide and tripeptide murein units (uncrosslinked, middle of chain)  (periplasm)
   Genes: WP_039105973.1

3. Murein lytic transglycosylase (murein4p3p) (periplasm)
   Two linked disacharide tetrapeptide and tripeptide murein units (uncrosslinked, middle of chain) → N-Acetyl-D-glucosamine(anhydrous)N-Acetylmuramyl-tripeptide + N-Acetyl-D-glucosamine(anhydrous)N-Acetylmuramyl-tetrapeptide  (periplasm)
   Genes: WP_039104221.1 or WP_052236677.1 or WP_052236743.1 or WP_052236904.1 or WP_052236962.1 or WP_082018209.1 or WP_082018334.1

4. N-Acetyl-D-glucosamine(anhydrous)N-Acetylmuramyl-tripeptide amidase (periplasm)
   N-Acetyl-D-glucosamine(anhydrous)N-Acetylmuramyl-tripeptide + H2O → L-alanine-D-glutamate-meso-2,6-diaminoheptanedioate + N-Acetyl-D-glucosamine(anhydrous)N-Acetylmuramic acid  (periplasm)
   Genes: WP_039106252.1 or WP_082018204.1

5. GlcNAc-anhMurNAc transport in via proton symport (periplasm)
   N-Acetyl-D-glucosamine(anhydrous)N-Acetylmuramic acid [periplasm] + H+ [periplasm] → N-Acetyl-D-glucosamine(anhydrous)N-Acetylmuramic acid [cytosol] + H+ [cytosol]
   Genes: WP_039104086.1

6. N-Acetyl-D-glucosamine(anhydrous)N-Acetylmuramyl beta -1,4-N-acetylglucosaminidase
   N-Acetyl-D-glucosamine(anhydrous)N-Acetylmuramic acid + H2O → N-Acetyl-D-glucosamine + 1,6-anhydrous-N-Acetylmuramate  (cytosol)
   Genes: WP_039104319.1

7. N-acetylglucosamine kinase, EC 2.7.1.59
   N-Acetyl-D-glucosamine + ATP → N-Acetyl-D-glucosamine 6-phosphate + ADP + H+  (cytosol)
   Genes: WP_039104924.1

8. 1,6-anhydrous-N-Acetylmuramate kinase
   1,6-anhydrous-N-Acetylmuramate + ATP + H2O → N-acetylmuramate 6-phosphate + ADP + H+  (cytosol)
   Genes: WP_082018325.1

9. GlcNAc-anhMurNAc tripeptide transport in via proton symport (periplasm)
   N-Acetyl-D-glucosamine(anhydrous)N-Acetylmuramyl-tripeptide [periplasm] + H+ [periplasm] → N-Acetyl-D-glucosamine(anhydrous)N-Acetylmuramyl-tripeptide [cytosol] + H+ [cytosol]
   Genes: WP_039104086.1

10. N-Acetyl-D-glucosamine(anhydrous)N-Acetylmuramyl-tripeptide amidase
   N-Acetyl-D-glucosamine(anhydrous)N-Acetylmuramyl-tripeptide + H2O → L-alanine-D-glutamate-meso-2,6-diaminoheptanedioate + N-Acetyl-D-glucosamine(anhydrous)N-Acetylmuramic acid  (cytosol)
   Genes: WP_039103736.1

11. UDP-N-acetylmuramate:L-alanyl-gamma-D-glutamyl-meso-diaminopimelate ligase
   L-alanine-D-glutamate-meso-2,6-diaminoheptanedioate + ATP + UDP-N-acetylmuramate → ADP + H+ + Phosphate + UDP-N-acetylmuramoyl-L-alanyl-D-gamma-glutamyl-meso-2,6-diaminopimelate  (cytosol)
   Genes: WP_039103152.1

12. N-Acetyl-D-glucosamine(anhydrous)N-Acetylmuramyl-tripeptide beta -1,4-N-acetylglucosaminidase
   N-Acetyl-D-glucosamine(anhydrous)N-Acetylmuramyl-tripeptide + H2O → N-Acetyl-D-glucosamine + 1,6-anhydrous-N-Acetylmuramyl-tripeptide  (cytosol)
   Genes: WP_039104319.1

13. Anhydrous-N-Acetylmuramyl-tripeptide amidase
   1,6-anhydrous-N-Acetylmuramyl-tripeptide + H2O → L-alanine-D-glutamate-meso-2,6-diaminoheptanedioate + 1,6-anhydrous-N-Acetylmuramate  (cytosol)
   Genes: WP_039103736.1

14. N-Acetyl-D-glucosamine(anhydrous)N-Acetylmuramyl-tetrapeptide amidase (periplasm)
   N-Acetyl-D-glucosamine(anhydrous)N-Acetylmuramyl-tetrapeptide + H2O → L-alanine-D-glutamate-meso-2,6-diaminoheptanedioate-D-alanine + N-Acetyl-D-glucosamine(anhydrous)N-Acetylmuramic acid  (periplasm)
   Genes: WP_039106252.1 or WP_082018204.1

15. GlcNAc-anhMurNAc tetrapeptide transport in via proton symport (periplasm)
   N-Acetyl-D-glucosamine(anhydrous)N-Acetylmuramyl-tetrapeptide [periplasm] + H+ [periplasm] → N-Acetyl-D-glucosamine(anhydrous)N-Acetylmuramyl-tetrapeptide [cytosol] + H+ [cytosol]
   Genes: WP_039104086.1

16. N-Acetyl-D-glucosamine(anhydrous)N-Acetylmuramyl-tetrapeptide amidase
   N-Acetyl-D-glucosamine(anhydrous)N-Acetylmuramyl-tetrapeptide + H2O → L-alanine-D-glutamate-meso-2,6-diaminoheptanedioate-D-alanine + N-Acetyl-D-glucosamine(anhydrous)N-Acetylmuramic acid  (cytosol)
   Genes: WP_039103736.1

17. UDP-N-acetylmuramate:L-alanyl-gamma-D-glutamyl-meso-diaminopimelate-D-alanine ligase
   L-alanine-D-glutamate-meso-2,6-diaminoheptanedioate-D-alanine + ATP + UDP-N-acetylmuramate → ADP + H+ + Phosphate + UDP-N-acetylmuramoyl-L-alanyl-D-gamma-glutamyl-meso-2,6-diaminopimelate-D-alanine  (cytosol)
   Genes: WP_039103152.1

18. UDP-N-acetylmuramoyl-L-alanyl-D-gamma-glutamyl-meso-2,6-diaminopimelate-D-alanine L,D-carboxypeptidase
   H2O + UDP-N-acetylmuramoyl-L-alanyl-D-gamma-glutamyl-meso-2,6-diaminopimelate-D-alanine → D-Alanine + UDP-N-acetylmuramoyl-L-alanyl-D-gamma-glutamyl-meso-2,6-diaminopimelate  (cytosol)

19. N-Acetyl-D-glucosamine(anhydrous)N-Acetylmuramyl-tetrapeptide beta -1,4-N-acetylglucosaminidase
   N-Acetyl-D-glucosamine(anhydrous)N-Acetylmuramyl-tetrapeptide + H2O → N-Acetyl-D-glucosamine + 1,6-anhydrous-N-Acetylmuramyl-tetrapeptide  (cytosol)
   Genes: WP_039104319.1

20. Anhydrous-N-Acetylmuramyl-tetrapeptide amidase
   1,6-anhydrous-N-Acetylmuramyl-tetrapeptide + H2O → L-alanine-D-glutamate-meso-2,6-diaminoheptanedioate-D-alanine + 1,6-anhydrous-N-Acetylmuramate  (cytosol)
   Genes: WP_039103736.1

21. Murein D,D-endopeptidase (murein5px4p) (periplasm)
   H2O + Two disacharide linked murein units, pentapeptide crosslinked tetrapeptide (A2pm->D-ala) (middle of chain) → Two linked disacharide pentapeptide and tetrapeptide murein units (uncrosslinked, middle of chain)  (periplasm)
   Genes: WP_039105973.1

22. Murein D,D-endopeptidase (murein4px4px4p) (periplasm)
   H2O + Three disacharide linked murein units (tetrapeptide crosslinked tetrapeptide (A2pm->D-ala) & tetrapeptide corsslinked tetrapeptide (A2pm->D-ala)) (middle of chain) → Three disacharide linked murein units (tetrapeptide crosslinked tetrapeptide (A2pm->D-ala), one uncrosslinked tetrapaptide) (middle of chain)  (periplasm)
   Genes: WP_039105973.1

23. Murein lytic transglycosylase (murein4px4p4p) (periplasm)
   Three disacharide linked murein units (tetrapeptide crosslinked tetrapeptide (A2pm->D-ala), one uncrosslinked tetrapaptide) (middle of chain) → N-Acetyl-D-glucosamine(anhydrous)N-Acetylmuramyl-tetrapeptide + Two disacharide linked murein units, tetrapeptide corsslinked tetrapeptide (A2pm->D-ala) (middle of chain)  (periplasm)
   Genes: WP_039104221.1 or WP_052236677.1 or WP_052236743.1 or WP_052236904.1 or WP_052236962.1 or WP_082018209.1 or WP_082018334.1

24. Murein D,D-endopeptidase (murein4px4p) (periplasm)
   H2O + Two disacharide linked murein units, tetrapeptide corsslinked tetrapeptide (A2pm->D-ala) (middle of chain) → Two linked disacharide tetrapeptide murein units (uncrosslinked, middle of chain)  (periplasm)
   Genes: WP_039105973.1

25. Murein lytic transglycosylase (murein4p4p) (periplasm)
   Two linked disacharide tetrapeptide murein units (uncrosslinked, middle of chain) → 2 N-Acetyl-D-glucosamine(anhydrous)N-Acetylmuramyl-tetrapeptide  (periplasm)
   Genes: WP_039104221.1 or WP_052236677.1 or WP_052236743.1 or WP_052236904.1 or WP_052236962.1 or WP_082018209.1 or WP_082018334.1

26. Murein L,D-endopeptidase (murein5px3p) (periplasm)
   H2O + Two disacharide linked murein units, pentapeptide corsslinked tripeptide (A2pm->A2pm) (middle of chain) → Two linked disacharide pentapeptide and tripeptide murein units (uncrosslinked, middle of chain)  (periplasm)
   Genes: WP_039103956.1 or WP_039104912.1 or WP_039105511.1 or WP_039106405.1 or WP_082018199.1

27. Murein lytic transglycosylase (murein3p3p) (periplasm)
   Two linked disacharide tripeptide murein units (uncrosslinked, middle of chain) → 2 N-Acetyl-D-glucosamine(anhydrous)N-Acetylmuramyl-tripeptide  (periplasm)
   Genes: WP_039104221.1 or WP_052236677.1 or WP_052236743.1 or WP_052236904.1 or WP_052236962.1 or WP_082018209.1 or WP_082018334.1

Genes: WP_039104924.1, WP_039103736.1, WP_039106252.1, WP_082018204.1, WP_039104319.1, WP_039104086.1, WP_082018325.1, WP_039104889.1, WP_039105973.1, WP_039103956.1, WP_039104912.1, WP_039105511.1, WP_039106405.1, WP_082018199.1, WP_039104221.1, WP_052236677.1, WP_052236743.1, WP_052236904.1, WP_052236962.1, WP_082018209.1, WP_082018334.1, WP_039103152.1